Organism: Pararhodobacter aggregans. Proteins placed by automatic annotation (unreviewed entries).

Sub-pathway: FMN from riboflavin (ATP route)
Step 1 of 1: riboflavin kinase (EC 2.7.1.26); FAD synthase (EC 2.7.7.2). Genes: DDE23_06370 (A0A2T7UV69)
  riboflavin + ATP = FMN + ADP + H(+) [RHEA:14357]
  FMN + ATP + H(+) = FAD + diphosphate [RHEA:17237]

Pathway: FMN biosynthesis (cofactor biosynthesis) in Pararhodobacter aggregans.
